Organism: Zea mays
Source: MapMan bin assignment (MapMan store resource 537)

FtsH12-FtsHi subcomplex (1):
- LOC103646347 (probable inactive ATP-dependent zinc metalloprotease FTSHI 3, chloroplastic)

Regulatory component YCF2 (1):
- q7ges6

Malate dehydrogenase component (2):
LOC100193663, LOC100193743

MapMan bin: Protein translocation > chloroplast > inner envelope TIC translocation system > AAA-ATPase motor complex
Identifier: 23.1.3.4
Parent bin: Protein translocation > chloroplast > inner envelope TIC translocation system
Child terms with annotated genes: Protein translocation > chloroplast > inner envelope TIC translocation system > AAA-ATPase motor complex > FtsH12-FtsHi subcomplex (1); Protein translocation > chloroplast > inner envelope TIC translocation system > AAA-ATPase motor complex > regulatory component YCF2 (1); Protein translocation > chloroplast > inner envelope TIC translocation system > AAA-ATPase motor complex > malate dehydrogenase component (2)
